Base excision repair - Amylolactobacillus amylophilus
KEGG pathway lah03410
Organism: Amylolactobacillus amylophilus (Prokaryotes > Bacteria > Bacilli > Amylolactobacillus)
The steps and any description are KEGG's general ones. This genome's genes are matched to them by orthology.
Class: Genetic Information Processing > Replication and repair

Genes
* LA20533_08130: endonuclease III [K10773; EC 3.2.2.-, 4.2.99.18]
* LA20533_06870: uracil-DNA glycosylase [K03648; EC 3.2.2.27]
* LA20533_03740: 3-methyladenine DNA glycosylase [K03652; EC 3.2.2.21]
* LA20533_01060: DNA-formamidopyrimidine glycosylase [K10563; EC 3.2.2.23, 4.2.99.18]
* LA20533_03210: hypothetical protein [K01246; EC 3.2.2.20]
* LA20533_06890: exodeoxyribonuclease III [K01142; EC 3.1.11.2]
* LA20533_00140: deoxyribonuclease IV [K01151; EC 3.1.21.2]
* LA20533_01065: DNA polymerase I [K02335; EC 2.7.7.7]
* LA20533_00300: single-stranded-DNA-specific exonuclease RecJ [K07462; EC 3.1.-.-]
* LA20533_06180: DNA ligase (NAD(+)) LigA [K01972; EC 6.5.1.2]
